Glycolysis/gluconeogenesis in Intestinimonas butyriciproducens SRB 521 5 I
Subsystem of AGORA2 Intestinimonas butyriciproducens SRB 521 5 I, a genome-scale metabolic model of Intestinimonas butyriciproducens SRB 521 5 I, version 2.01. It holds 24 reactions and 22 genes.
Reactions are grouped by the subsystem they have in other AGORA2 strains.

- Ethanol + NAD+ ⇌ Acetaldehyde + H+ + NADH in the cytoplasm. alcohol dehydrogenase (ethanol) (EC 1.1.1.1, 1.1.1.71), encoded by Intestinimonas_butyriciproducens_SRB_521_5_I__.RAST.CDS.921 or Intestinimonas_butyriciproducens_SRB_521_5_I__.RAST.CDS.2751.
- Acetaldehyde + H2O + NAD+ → Acetate + 2 H+ + NADH in the cytoplasm. Aldehyde Dehydrogenase (Acetaldehyde, NAD) (EC 1.2.1.3, 1.2.1.5), encoded by Intestinimonas_butyriciproducens_SRB_521_5_I__.RAST.CDS.2870.
- Acetate + ATP + CoA → Acetyl-CoA + AMP + Diphosphate in the cytoplasm. Acetyl Coenzyme A Synthetase (EC 6.2.1.1), no gene assigned.
- D-Glycerate 2-phosphate ⇌ H2O + Phosphoenolpyruvate in the cytoplasm. Enolase (EC 4.2.1.11), encoded by Intestinimonas_butyriciproducens_SRB_521_5_I__.RAST.CDS.2803.
- ADP + H+ + Phosphoenolpyruvate → ATP + Pyruvate in the cytoplasm. Pyruvate Kinase (EC 2.7.1.40), encoded by Intestinimonas_butyriciproducens_SRB_521_5_I__.RAST.CDS.2469.
- ATP + phosphate + Pyruvate → AMP + H+ + Phosphoenolpyruvate + Diphosphate in the cytoplasm. Pyruvate,phosphate dikinase. (EC 2.7.9.1), encoded by Intestinimonas_butyriciproducens_SRB_521_5_I__.RAST.CDS.3227.
- beta D-glucose ⇌ D-glucose in the cytoplasm. aldose 1-epimerase (glucose), reversible (EC 5.1.3.3), encoded by Intestinimonas_butyriciproducens_SRB_521_5_I__.RAST.CDS.1004.
- ATP + D-glucose → ADP + D-Glucose 6-phosphate + H+ in the cytoplasm. Hexokinase (D-Glucose:ATP) (EC 2.7.1.1, 2.7.1.2), no gene assigned.
- D-Glucose 6-phosphate ⇌ beta-D-glucose 6-phosphate in the cytoplasm. alpha-D-Glucose 6-phosphate ketol-isomerase (EC 5.3.1.9), encoded by Intestinimonas_butyriciproducens_SRB_521_5_I__.RAST.CDS.630.
- beta-D-glucose 6-phosphate ⇌ D-Fructose 6-phosphate in the cytoplasm. beta-D-Glucose 6-phosphate ketol-isomerase (EC 5.3.1.9), encoded by Intestinimonas_butyriciproducens_SRB_521_5_I__.RAST.CDS.630.
- ATP + D-Fructose 6-phosphate → ADP + D-Fructose 1,6-bisphosphate + H+ in the cytoplasm. Phosphofructokinase (EC 2.7.1.11), encoded by Intestinimonas_butyriciproducens_SRB_521_5_I__.RAST.CDS.1470 or Intestinimonas_butyriciproducens_SRB_521_5_I__.RAST.CDS.1469.
- D-Fructose 1,6-bisphosphate ⇌ Dihydroxyacetone phosphate + Glyceraldehyde 3-phosphate in the cytoplasm. Fructose-Bisphosphate Aldolase (EC 4.1.2.13), encoded by Intestinimonas_butyriciproducens_SRB_521_5_I__.RAST.CDS.1471.
- Dihydroxyacetone phosphate ⇌ Glyceraldehyde 3-phosphate in the cytoplasm. Triose-Phosphate Isomerase (EC 5.3.1.1), encoded by Intestinimonas_butyriciproducens_SRB_521_5_I__.RAST.CDS.2806 or Intestinimonas_butyriciproducens_SRB_521_5_I__.RAST.CDS.2805 or Intestinimonas_butyriciproducens_SRB_521_5_I__.RAST.CDS.365.
- Glyceraldehyde 3-phosphate + NAD+ + phosphate ⇌ 3-Phospho-D-glyceroyl phosphate + H+ + NADH in the cytoplasm. Glyceraldehyde-3-Phosphate Dehydrogenase (EC 1.2.1.12, 1.2.1.59), encoded by Intestinimonas_butyriciproducens_SRB_521_5_I__.RAST.CDS.282.
- 3-Phospho-D-glycerate + ATP ⇌ 3-Phospho-D-glyceroyl phosphate + ADP in the cytoplasm. Phosphoglycerate Kinase (EC 2.7.2.3), encoded by Intestinimonas_butyriciproducens_SRB_521_5_I__.RAST.CDS.2807.
- D-Fructose 1,6-bisphosphate + H2O → D-Fructose 6-phosphate + phosphate in the cytoplasm. Fructose-Bisphosphatase (EC 3.1.3.11), encoded by Intestinimonas_butyriciproducens_SRB_521_5_I__.RAST.CDS.2049.
- D-Glucose 6-phosphate ⇌ D-Fructose 6-phosphate in the cytoplasm. Glucose-6-Phosphate Isomerase (EC 5.3.1.9), encoded by Intestinimonas_butyriciproducens_SRB_521_5_I__.RAST.CDS.630.
- beta D-Glucose 1-phosphate ⇌ beta-D-glucose 6-phosphate in the cytoplasm. phosphoglucomutase (EC 5.4.2.2), encoded by Intestinimonas_butyriciproducens_SRB_521_5_I__.RAST.CDS.3306.
- D-Glucose 1-phosphate ⇌ D-Glucose 6-phosphate in the cytoplasm. Phosphoglucomutase (EC 5.4.2.2, 5.4.2.5, 5.4.2.8), no gene assigned.
- ATP + D-Glucose 1-phosphate + H+ → ADP alpha-D-glucoside(2-) + Diphosphate in the cytoplasm. glucose-1-phosphate adenylyltransferase (EC 2.7.7.27), encoded by Intestinimonas_butyriciproducens_SRB_521_5_I__.RAST.CDS.2915 and Intestinimonas_butyriciproducens_SRB_521_5_I__.RAST.CDS.2914.
- dihydrolipoamide + NAD+ → H+ + lipoamide + NADH in the cytoplasm. pyruvate dehydrogenase (dihydrolipoamide dehydrogenase) (EC 1.8.1.4), encoded by Intestinimonas_butyriciproducens_SRB_521_5_I__.RAST.CDS.2219.
- ATP + D-Tagatose 6-phosphate → ADP + H+ + D-Tagatose 1,6-biphosphate in the cytoplasm. Phosphofructokinase (EC 2.7.1.11), encoded by Intestinimonas_butyriciproducens_SRB_521_5_I__.RAST.CDS.1469 or Intestinimonas_butyriciproducens_SRB_521_5_I__.RAST.CDS.1470.
- D-Glycerate 2-phosphate ⇌ 3-Phospho-D-glycerate in the cytoplasm. Phosphoglycerate Mutase (EC 5.4.2.1, 5.4.2.11, 5.4.2.12), encoded by Intestinimonas_butyriciproducens_SRB_521_5_I__.RAST.CDS.2804.
- D-Glyceraldehyde + H2O + NAD+ ⇌ D-glycerate + 2 H+ + NADH in the cytoplasm. D-Glyceraldehyde:NAD+ Oxidoreductase Ec:1.2.1.3, encoded by Intestinimonas_butyriciproducens_SRB_521_5_I__.RAST.CDS.2870.

Genes: Intestinimonas_butyriciproducens_SRB_521_5_I__.RAST.CDS.921, Intestinimonas_butyriciproducens_SRB_521_5_I__.RAST.CDS.2751, Intestinimonas_butyriciproducens_SRB_521_5_I__.RAST.CDS.2870, Intestinimonas_butyriciproducens_SRB_521_5_I__.RAST.CDS.2803, Intestinimonas_butyriciproducens_SRB_521_5_I__.RAST.CDS.1471, Intestinimonas_butyriciproducens_SRB_521_5_I__.RAST.CDS.2049, Intestinimonas_butyriciproducens_SRB_521_5_I__.RAST.CDS.630, Intestinimonas_butyriciproducens_SRB_521_5_I__.RAST.CDS.1004, Intestinimonas_butyriciproducens_SRB_521_5_I__.RAST.CDS.282, Intestinimonas_butyriciproducens_SRB_521_5_I__.RAST.CDS.2915, Intestinimonas_butyriciproducens_SRB_521_5_I__.RAST.CDS.2914, Intestinimonas_butyriciproducens_SRB_521_5_I__.RAST.CDS.2219, Intestinimonas_butyriciproducens_SRB_521_5_I__.RAST.CDS.1470, Intestinimonas_butyriciproducens_SRB_521_5_I__.RAST.CDS.1469, Intestinimonas_butyriciproducens_SRB_521_5_I__.RAST.CDS.2807, Intestinimonas_butyriciproducens_SRB_521_5_I__.RAST.CDS.2804, Intestinimonas_butyriciproducens_SRB_521_5_I__.RAST.CDS.3306, Intestinimonas_butyriciproducens_SRB_521_5_I__.RAST.CDS.3227, Intestinimonas_butyriciproducens_SRB_521_5_I__.RAST.CDS.2469, Intestinimonas_butyriciproducens_SRB_521_5_I__.RAST.CDS.2806, Intestinimonas_butyriciproducens_SRB_521_5_I__.RAST.CDS.2805, Intestinimonas_butyriciproducens_SRB_521_5_I__.RAST.CDS.365